5-methoxycarbonylmethyl-2-thiouridine-tRNA biosynthesis in Pestalotiopsis fici W106-1

Class: tRNA modification. Proteins placed by automatic annotation (unreviewed entries).

Member: molybdopterin-synthase adenylyltransferase (EC 2.7.7.80); molybdopterin synthase sulfurtransferase (EC 2.8.1.11). Genes: uba4 (PFICI_00649, W3XNI8)
  [molybdopterin-synthase sulfur-carrier protein]-C-terminal Gly-Gly + ATP + H(+) = [molybdopterin-synthase sulfur-carrier protein]-C-terminal Gly-Gly-AMP + diphosphate [RHEA:43616]
  [molybdopterin-synthase sulfur-carrier protein]-C-terminal Gly-Gly-AMP + S-sulfanyl-L-cysteinyl-[cysteine desulfurase] + AH2 = [molybdopterin-synthase sulfur-carrier protein]-C-terminal-Gly-aminoethanethioate + L-cysteinyl-[cysteine desulfurase] + A + AMP + 2 H(+) [RHEA:48612]
Member: tRNA carboxymethyluridine synthase (EC 2.3.1.311). Genes: PFICI_10990 (W3WW83)
  uridine(34) in tRNA + acetyl-CoA + S-adenosyl-L-methionine + H2O = 5-(carboxymethyl)uridine(34) in tRNA + 5'-deoxyadenosine + L-methionine + CoA + 2 H(+) [RHEA:61020]
Other members. Genes: PFICI_11327 (W3WU94), NCS6 (PFICI_09935, W3WVH3), PFICI_11031 (W3WVJ1), PFICI_07744 (W3X2B7), PFICI_08212 (W3X3H2), NCS2 (PFICI_04912, W3XCX7), PFICI_05702 (W3XF60), PFICI_02904 (W3XFU4)
